A KEGG organism pathway
Organism: Pseudomonas fluorescens SBW25 (Prokaryotes > Bacteria > other Gammaproteobacteria > Pseudomonas)
The steps and any description are KEGG's general ones. This genome's genes are matched to them by orthology.

Genes:
* mutS (PFLU_1164): DNA mismatch repair protein [K03555]
* mutL (PFLU_0518): DNA mismatch repair protein [K03572]
* uvrD (PFLU_6075): DNA helicase (EC [K03657; EC 5.6.2.4]
* sbcB (PFLU_4940): Exodeoxyribonuclease I (EC [K01141; EC 3.1.11.1]
* PFLU_5048: Exodeoxyribonuclease 7 large subunit (EC (Exodeoxyribonuclease VII large subunit) (Exonuclease VII large subunit) [K03601; EC 3.1.11.6]
* xseB (PFLU_5460): Exodeoxyribonuclease 7 small subunit (EC (Exodeoxyribonuclease VII small subunit) (Exonuclease VII small subunit) [K03602; EC 3.1.11.6]
* PFLU_4999: Single-stranded-DNA-specific exonuclease RecJ [K07462; EC 3.1.-.-]
* PFLU_1973: Helix-destabilizing protein [K03111]
* ssb (PFLU_5496): Single-stranded DNA-binding protein (SSB) [K03111]
* dnaE (PFLU_1285): DNA polymerase III alpha subunit [K02337; EC 2.7.7.7]
* dnaN (PFLU_0002): Beta sliding clamp [K02338; EC 2.7.7.7]
* PFLU_4578: DNA polymerase III subunit Tau [K02343; EC 2.7.7.7]
* PFLU_5412: DNA polymerase III subunit delta (EC [K02340; EC 2.7.7.7]
* PFLU_4699: DNA polymerase III subunit delta' (EC [K02341; EC 2.7.7.7]
* PFLU_2646: DNA polymerase III subunit epsilon (EC [K02342; EC 2.7.7.7]
* PFLU_5384: Putative exonuclease [K02342; EC 2.7.7.7]
* PFLU_5626: Putative DNA poymerase [K02342; EC 2.7.7.7]
* PFLU_1054: Putative DNA polymerase III chi subunit [K02339; EC 2.7.7.7]
* PFLU_4588: DNA ligase [K01972; EC 6.5.1.2]
* PFLU_5711: DNA ligase

Name of this pathway: Mismatch repair - Pseudomonas fluorescens SBW25
KEGG pathway pfs03430
Class: Genetic Information Processing > Replication and repair
